Pathway: Mismatch repair - Mucilaginibacter ginkgonis
KEGG pathway mgik03430
Organism: Mucilaginibacter ginkgonis (Prokaryotes > Bacteria > Bacteroidota > Mucilaginibacter)
Genes are placed on KEGG's reference pathway by orthology. The organism may not use every step.
Class: Genetic Information Processing > Replication and repair

Genes:
* mutS (GO620_004965): DNA mismatch repair protein MutS [K03555]
* GO620_007445: endonuclease MutS2 [K07456]
* mutL (GO620_014930): DNA mismatch repair endonuclease MutL [K03572]
* GO620_004230: exodeoxyribonuclease V subunit gamma [K03657; EC 5.6.2.4]
* GO620_014955: ATP-dependent helicase [K03657; EC 5.6.2.4]
* recJ (GO620_014145): single-stranded-DNA-specific exonuclease RecJ [K07462; EC 3.1.-.-]
* GO620_000665: single-stranded DNA-binding protein [K03111]
* GO620_001820: single-stranded DNA-binding protein [K03111]
* GO620_007195: single-stranded DNA-binding protein [K03111]
* GO620_014790: single-stranded DNA-binding protein [K03111]
* ssb (GO620_015760): single-stranded DNA-binding protein [K03111]
* dnaE (GO620_008560): DNA polymerase III subunit alpha [K02337; EC 2.7.7.7]
* dnaN (GO620_000790): DNA polymerase III subunit beta [K02338; EC 2.7.7.7]
* GO620_017080: DNA polymerase III subunit gamma/tau [K02343; EC 2.7.7.7]
* holA (GO620_009490): DNA polymerase III subunit delta [K02340; EC 2.7.7.7]
* GO620_015890: hypothetical protein [K02341; EC 2.7.7.7]
* GO620_004950: DNA polymerase III subunit epsilon [K02342; EC 2.7.7.7]
* GO620_009455: GIY-YIG nuclease family protein [K02342; EC 2.7.7.7]
* ligA (GO620_010825): NAD-dependent DNA ligase LigA [K01972; EC 6.5.1.2]
